Tetrahydrofolate interconversion in Propionibacterium ruminifibrarum

Class: One-carbon metabolism. Proteins placed by automatic annotation (unreviewed entries).

Member: glycine hydroxymethyltransferase (EC 2.1.2.1). Genes: glyA (PROPJV5_1082, A0A375HZZ3)
  (6R)-5,10-methylene-5,6,7,8-tetrahydrofolate + glycine + H2O = (6S)-5,6,7,8-tetrahydrofolate + L-serine [RHEA:15481]
Member: methylenetetrahydrofolate reductase (NADH) (EC 1.5.1.54); methylenetetrahydrofolate reductase [NAD(P)H] (EC 1.5.1.20). Genes: PROPJV5_1700 (A0A375I239)
  (6S)-5-methyl-5,6,7,8-tetrahydrofolate + NAD(+) = (6R)-5,10-methylene-5,6,7,8-tetrahydrofolate + NADH + H(+) [RHEA:19821]
Member: formate--tetrahydrofolate ligase (EC 6.3.4.3). Genes: fhs (PROPJV5_1842, A0A375I510)
  (6S)-5,6,7,8-tetrahydrofolate + formate + ATP = (6R)-10-formyltetrahydrofolate + ADP + phosphate [RHEA:20221]
Member: methylenetetrahydrofolate dehydrogenase (NADP(+)) (EC 1.5.1.5); methenyltetrahydrofolate cyclohydrolase (EC 3.5.4.9). Genes: folD (PROPJV5_0686, A0A375I0Y6)
  (6R)-5,10-methylene-5,6,7,8-tetrahydrofolate + NADP(+) = (6R)-5,10-methenyltetrahydrofolate + NADPH [RHEA:22812]
  (6R)-5,10-methenyltetrahydrofolate + H2O = (6R)-10-formyltetrahydrofolate + H(+) [RHEA:23700]
